MapMan bin: RNA biosynthesis > RNA polymerase I-dependent transcription > transcription initiation factor (CCG/MEE12)
Species: Glycine max
Database: MapMan bin assignment (PLAZA 5.0)
Identifier: 15.2.3
Parent bin: RNA biosynthesis > RNA polymerase I-dependent transcription

Genes assigned to this bin (1):
- LOC100789168 (TATA box-binding protein-associated factor RNA polymerase I subunit B)
